Organism: Tenebrio molitor. Proteins placed by automatic annotation (unreviewed entries).

Sub-pathway: (N(omega)-L-arginino)succinate from L-aspartate and L-citrulline
Step 1 of 1: argininosuccinate synthase (EC 6.3.4.5). Genes: GEV33_005645 (A0A8J6LLL3)
  L-citrulline + L-aspartate + ATP = 2-(N(omega)-L-arginino)succinate + AMP + diphosphate + H(+) [RHEA:10932]

Sub-pathway: L-ornithine and urea from L-arginine
Step 1 of 1: arginase (EC 3.5.3.1). Genes: GEV33_009950 (A0A8J6HE41)
  L-arginine + H2O = urea + L-ornithine [RHEA:20569]

Pathway: urea cycle (nitrogen metabolism) in Tenebrio molitor.
